Coenzyme A biosynthesis in Sphingobium psychrophilum

Class: Cofactor biosynthesis. Proteins placed by automatic annotation (unreviewed entries).

Sub-pathway: CoA from (R)-pantothenate
Step 1 of 5: pantothenate kinase (EC 2.7.1.33). Genes: coaX (HHL08_13680, A0A7X9ZT26)
  (R)-pantothenate + ATP = (R)-4'-phosphopantothenate + ADP + H(+) [RHEA:16373]
Step 3 of 5: phosphopantothenoylcysteine decarboxylase (EC 4.1.1.36); phosphopantothenate--cysteine ligase (CTP) (EC 6.3.2.5). Genes: coaBC (HHL08_01465, A0A7X9WS25)
  N-[(R)-4-phosphopantothenoyl]-L-cysteine + H(+) = (R)-4'-phosphopantetheine + CO2 [RHEA:16793]
  (R)-4'-phosphopantothenate + L-cysteine + CTP = N-[(R)-4-phosphopantothenoyl]-L-cysteine + CMP + diphosphate + H(+) [RHEA:19397]
Step 4 of 5: pantetheine-phosphate adenylyltransferase (EC 2.7.7.3). Genes: coaD (HHL08_07975, A0A7X9ZT07)
  (R)-4'-phosphopantetheine + ATP + H(+) = 3'-dephospho-CoA + diphosphate [RHEA:19801]
Step 5 of 5: dephospho-CoA kinase (EC 2.7.1.24). Genes: coaE (HHL08_16680, A0A7X9WXN7)
  3'-dephospho-CoA + ATP = ADP + CoA + H(+) [RHEA:18245]
